AGORA2 Grimontia hollisae CIP 101886: Tyrosine metabolism
Organism: Grimontia hollisae CIP 101886
9 reactions and 12 genes.
Reactions are grouped by the subsystem they have in other AGORA2 strains.

1. 3, 4-Dihydroxyphenylethyleneglycol:NAD+ Oxidoreductase (34DHOXPEGOX), EC 1.1.1.1
   3,4-Dihydroxymandelaldehyde + H+ + NADH ⇌ 3,4-Dihydroxyphenylethyleneglycol + NAD+  (cytoplasm)
   Genes: g.2925.peg.505 or g.2925.peg.2125 or g.2925.peg.3479

2. 5 carboxymethyl 2 hydroxymuconate delta isomerase (5CM2HMUDI), EC 5.3.3.10
   5-Carboxymethyl-2-hydroxymuconate ⇌ 5-Carboxy-2-oxohept-3-enedioate  (cytoplasm)
   Genes: g.2925.peg.2598

3. Arogenate dehydrogenase (NAD+) (L_AROND), EC 1.3.1.43
   L-Arogenate + NAD+ ⇌ CO2 + NADH + L-tyrosine  (cytoplasm)
   Genes: 675812.3.628_10_23.peg

4. 2-iminoacetate synthase (2IMZS)
   S-Adenosyl-L-methionine + NADPH + L-tyrosine ⇌ 5-Deoxyadenosine + H+ + Iminoglycine + L-methionine + NADP+ + p-Cresol  (cytoplasm)
   Genes: 675812.3.218.peg

5. Tyrosine Transaminase (TYRTA), EC 2.6.1.1, 2.6.1.5, 2.6.1.57, 2.6.1.9
   2-Oxoglutarate + L-tyrosine ⇌ 3-(4-hydroxyphenyl)pyruvate + L-glutamate  (cytoplasm)
   Genes: 675812.3.1121_21.peg or 675812.3.2971_21.peg or 675812.3.3164_20.peg

6. 4-Hydroxyphenylpyruvate:Oxygen Oxidoreductase (34HPPOR), EC 1.13.11.27
   3-(4-hydroxyphenyl)pyruvate + O2 → CO2 + homogentisate  (cytoplasm)
   Genes: g.2925.peg.1843 or g.2925.peg.1843

7. Homogentisate:Oxygen 1, 2-Oxidoreductase (Decyclizing) (HGNTOR), EC 1.13.11.5
   homogentisate + O2 → 4-maleylacetoacetate + H+  (cytoplasm)
   Genes: g.2925.peg.1126

8. prephenate dehydrogenase (PPND), EC 1.3.1.12
   NAD+ + Prephenate → 3-(4-hydroxyphenyl)pyruvate + CO2 + NADH  (cytoplasm)
   Genes: 675812.3.628_10_23.peg

9. PrephenateNADP+ oxidoreductase(decarboxylating) (PPND2), EC 1.3.1.13
   NADP+ + Prephenate → 3-(4-hydroxyphenyl)pyruvate + CO2 + NADPH  (cytoplasm)
   Genes: g.2925.peg.3218

Genes: 675812.3.218.peg, g.2925.peg.505, g.2925.peg.2125, g.2925.peg.3479, g.2925.peg.1843, g.2925.peg.2598, g.2925.peg.1126, 675812.3.628_10_23.peg, g.2925.peg.3218, 675812.3.1121_21.peg, 675812.3.2971_21.peg, 675812.3.3164_20.peg